A KEGG organism pathway
Organism: Robiginitalea biformata (Prokaryotes > Bacteria > Bacteroidota > Robiginitalea)
Genes are placed on KEGG's reference pathway by orthology. The organism may not use every step.

Reactions:
  L-Tyrosine => L-Tyrosyl-tRNA(Tyr). ATP + L-Tyrosine + tRNA(Tyr) <=> AMP + Diphosphate + L-Tyrosyl-tRNA(Tyr) (R02918, EC 6.1.1.1). Catalysed by tyrosyl-tRNA synthetase: RB2501_08385.
  L-Alanine => L-Alanyl-tRNA. ATP + L-Alanine + tRNA(Ala) <=> AMP + Diphosphate + L-Alanyl-tRNA (R03038, EC 6.1.1.7). Catalysed by alanyl-tRNA synthetase: RB2501_09210.
  L-Arginine => L-Arginyl-tRNA(Arg). ATP + L-Arginine + tRNA(Arg) <=> AMP + Diphosphate + L-Arginyl-tRNA(Arg) (R03646, EC 6.1.1.19). Catalysed by arginyl-tRNA synthetase: RB2501_10040.
  L-Asparagine => L-Asparaginyl-tRNA(Asn). ATP + L-Asparagine + tRNA(Asn) <=> AMP + Diphosphate + L-Asparaginyl-tRNA(Asn) (R03648, EC 6.1.1.22). Catalysed by asparaginyl-tRNA synthetase: RB2501_03845.
  L-Cysteine => L-Cysteinyl-tRNA(Cys). ATP + L-Cysteine + tRNA(Cys) <=> AMP + Diphosphate + L-Cysteinyl-tRNA(Cys) (R03650, EC 6.1.1.16). Catalysed by cysteinyl-tRNA synthetase: RB2501_10502.
  L-Glutamine => Glutaminyl-tRNA. ATP + L-Glutamine + tRNA(Gln) <=> AMP + Diphosphate + Glutaminyl-tRNA (R03652, EC 6.1.1.18). Catalysed by glutaminyl-tRNA synthetase: RB2501_06855.
  Glycine => Glycyl-tRNA(Gly). ATP + Glycine + tRNA(Gly) <=> AMP + Diphosphate + Glycyl-tRNA(Gly) (R03654, EC 6.1.1.14). Catalysed by glycyl-tRNA synthetase: RB2501_07925.
  L-Histidine => L-Histidyl-tRNA(His). ATP + L-Histidine + tRNA(His) <=> AMP + Diphosphate + L-Histidyl-tRNA(His) (R03655, EC 6.1.1.21). Catalysed by histidyl-tRNA synthetase: RB2501_00040.
  L-Isoleucine => L-Isoleucyl-tRNA(Ile). ATP + L-Isoleucine + tRNA(Ile) <=> AMP + Diphosphate + L-Isoleucyl-tRNA(Ile) (R03656, EC 6.1.1.5). Catalysed by isoleucyl-tRNA synthetase: RB2501_07800.
  L-Leucine => L-Leucyl-tRNA. ATP + L-Leucine + tRNA(Leu) <=> AMP + Diphosphate + L-Leucyl-tRNA (R03657, EC 6.1.1.4). Catalysed by leucyl-tRNA synthetase: RB2501_08315.
  L-Lysine => L-Lysyl-tRNA. ATP + L-Lysine + tRNA(Lys) <=> AMP + Diphosphate + L-Lysyl-tRNA (R03658, EC 6.1.1.6). Catalysed by lysyl-tRNA synthetase, class II: RB2501_09280.
  L-Methionine => L-Methionyl-tRNA. ATP + L-Methionine + tRNA(Met) <=> AMP + Diphosphate + L-Methionyl-tRNA (R03659, EC 6.1.1.10). Catalysed by methionyl-tRNA synthetase: RB2501_05150.
  L-Methionyl-tRNA + 10-Formyltetrahydrofolate <=> Tetrahydrofolate + N-Formylmethionyl-tRNA (R03940, EC 2.1.2.9). Catalysed by methionyl-tRNA formyltransferase: RB2501_13649.
  L-Phenylalanine => L-Phenylalanyl-tRNA(Phe). ATP + L-Phenylalanine + tRNA(Phe) <=> AMP + Diphosphate + L-Phenylalanyl-tRNA(Phe) (R03660, EC 6.1.1.20). Catalysed by phenylalanyl-tRNA synthetase alpha chain: RB2501_07575; phenylalanyl-tRNA synthetase beta chain: RB2501_15809.
  L-Proline => L-Prolyl-tRNA(Pro). ATP + L-Proline + tRNA(Pro) <=> AMP + Diphosphate + L-Prolyl-tRNA(Pro) (R03661, EC 6.1.1.15). Catalysed by prolyl-tRNA synthetase: RB2501_10532.
  L-Serine => L-Seryl-tRNA(Ser). ATP + L-Serine + tRNA(Ser) <=> AMP + Diphosphate + L-Seryl-tRNA(Ser) (R03662, EC 6.1.1.11). Catalysed by seryl-tRNA synthetase: RB2501_04995.
  L-Threonine => L-Threonyl-tRNA(Thr). ATP + L-Threonine + tRNA(Thr) <=> AMP + Diphosphate + L-Threonyl-tRNA(Thr) (R03663, EC 6.1.1.3). Catalysed by threonyl-tRNA synthetase: RB2501_12407.
  L-Tryptophan => L-Tryptophanyl-tRNA(Trp). ATP + L-Tryptophan + tRNA(Trp) <=> AMP + Diphosphate + L-Tryptophanyl-tRNA(Trp) (R03664, EC 6.1.1.2). Catalysed by tryptophanyl-tRNA synthetase: RB2501_06480.
  L-Valine => L-Valyl-tRNA(Val). ATP + L-Valine + tRNA(Val) <=> AMP + Diphosphate + L-Valyl-tRNA(Val) (R03665, EC 6.1.1.9). Catalysed by valyl-tRNA synthetase: RB2501_02380.
  L-Aspartate => L-Aspartyl-tRNA(Asp). tRNA(Asp) + L-Aspartate + ATP <=> L-Aspartyl-tRNA(Asp) + Diphosphate + AMP (R05577, EC 6.1.1.12). Catalysed by aspartyl-tRNA synthetase: RB2501_05605.
  L-Glutamate => L-Glutamyl-tRNA(Glu). tRNA(Glu) + L-Glutamate + ATP <=> L-Glutamyl-tRNA(Glu) + Diphosphate + AMP (R05578, EC 6.1.1.17). Catalysed by glutamyl-tRNA synthetase: RB2501_06830.
  L-Serine => L-Seryl-tRNA(Sec). ATP + L-Serine + tRNA(Sec) <=> AMP + Diphosphate + L-Seryl-tRNA(Sec) (R08218, EC 6.1.1.11). Catalysed by seryl-tRNA synthetase: RB2501_04995.

Other genes on the map:
  RB2501_t10158: tRNA-Ala [K14218]
  RB2501_t00049: tRNA-Ala [K14218]
  RB2501_t10148: tRNA-Ala [K14218]
  RB2501_t12742: tRNA-Arg [K14219]
  RB2501_t16225: tRNA-Arg [K14219]
  RB2501_t10138: tRNA-Arg [K14219]
  RB2501_t10140: tRNA-Arg [K14219]
  RB2501_t10160: tRNA-Asn [K14220]
  RB2501_t10136: tRNA-Asp [K14221]
  RB2501_t10142: tRNA-Cys [K14222]
  RB2501_t10170: tRNA-Gln [K14223]
  RB2501_t12734: tRNA-Glu [K14224]
  RB2501_t12736: tRNA-Glu [K14224]
  RB2501_t10132: tRNA-Gly [K14225]
  RB2501_t02141: tRNA-Gly [K14225]
  RB2501_h10000: tRNA-His [K14226]
  RB2501_t00047: tRNA-Ile [K14227]
  RB2501_t10146: tRNA-Ile [K14227]
  RB2501_t10162: tRNA-Leu [K14228]
  RB2501_t10166: tRNA-Leu [K14228]
  RB2501_t12740: tRNA-Leu [K14228]
  RB2501_t10134: tRNA-Leu [K14228]
  RB2501_t10164: tRNA-Leu [K14228]
  RB2501_t12738: tRNA-Lys [K14229]
  RB2501_t10154: tRNA-Met [K14230]
  RB2501_t16231: tRNA-Met [K14230]
  RB2501_t10144: tRNA-Met [K14230]
  RB2501_t10156: tRNA-Phe [K14231]
  RB2501_t01370: tRNA-Pro [K14232]
  RB2501_t16223: tRNA-Pro [K14232]
  RB2501_t01368: tRNA-Pro [K14232]
  RB2501_t16221: tRNA-Ser [K14233]
  RB2501_t16227: tRNA-Ser [K14233]
  RB2501_t10168: tRNA-Ser [K14233]
  RB2501_t02137: tRNA-Thr [K14234]
  RB2501_t02143: tRNA-Thr [K14234]
  RB2501_t02145: tRNA-Trp [K14235]
  RB2501_t02139: tRNA-Tyr [K14236]
  RB2501_t10150: tRNA-Val [K14237]
  RB2501_t10152: tRNA-Val [K14237]

Compounds on the reference map, across all species:
L-Glutamate; Glycine; L-Alanine; L-Lysine; L-Aspartate; L-Arginine; L-Glutamine; L-Serine; L-Methionine; L-Tryptophan; L-Phenylalanine; L-Tyrosine; L-Cysteine; Tetrahydrofolate; L-Leucine; L-Histidine; L-Proline; L-Asparagine; L-Valine; L-Threonine; 10-Formyltetrahydrofolate; L-Isoleucine; L-Alanyl-tRNA; O-Phospho-L-serine; L-Lysyl-tRNA; L-Leucyl-tRNA; L-Arginyl-tRNA(Arg); Glutaminyl-tRNA; Glycyl-tRNA(Gly); L-Methionyl-tRNA; L-Seryl-tRNA(Ser); L-Valyl-tRNA(Val); L-Prolyl-tRNA(Pro); L-Tyrosyl-tRNA(Tyr); L-Aspartyl-tRNA(Asp); L-Glutamyl-tRNA(Glu); L-Histidyl-tRNA(His); L-Threonyl-tRNA(Thr); L-Cysteinyl-tRNA(Cys); L-Isoleucyl-tRNA(Ile); N-Formylmethionyl-tRNA; L-Asparaginyl-tRNA(Asn); L-Phenylalanyl-tRNA(Phe); L-Tryptophanyl-tRNA(Trp); L-Glutamyl-tRNA(Gln); L-Aspartyl-tRNA(Asn); L-Seryl-tRNA(Sec); L-Selenocysteinyl-tRNA(Sec); L-Pyrrolysine; O-Phosphoseryl-tRNA(Sec); O-Phosphoseryl-tRNA(Cys); L-Pyrrolysyl-tRNA(Pyl)

Name of this pathway: Aminoacyl-tRNA biosynthesis - Robiginitalea biformata
KEGG pathway rbi00970
Class: Genetic Information Processing > Translation
